Organism: Tichowtungia aerotolerans. Proteins placed by automatic annotation (unreviewed entries).

Sub-pathway: L-lactaldehyde and glycerone phosphate from L-fucose
Step 1 of 3: L-fucose isomerase (EC 5.3.1.25). Genes: fucI (GT409_08215, A0A6P1M3L9)
  L-fucose = L-fuculose [RHEA:17233]

Pathway: L-fucose degradation (carbohydrate degradation) in Tichowtungia aerotolerans.
